KBase model GCF_000195975.1: Glyoxylate and dicarboxylate metabolism
Organism: Parasynechococcus marenigrum WH 8102
9 reactions and 7 genes.
The model file names no subsystems; reactions are grouped by the subsystem or pathway that their identifiers have in BiGG, VMH, KEGG or MetaCyc, so a group may be only a fragment of its pathway.

1. (R)-Glycerate:NAD+ oxidoreductase, EC 1.1.1.60
   NAD + Glycerate <=> NADH + H+ + Tartronate semialdehyde  (cytosol)
   Genes: TX72_RS11765 and TX72_RS12305

2. (R)-Glycerate:NADP+ oxidoreductase, EC 1.1.1.60
   NADP + Glycerate <=> NADPH + H+ + Tartronate semialdehyde  (cytosol)
   Genes: TX72_RS11765 and TX72_RS12305

3. hydroxypyruvate aldose-ketose-isomerase, EC 5.3.1.22
   Tartronate semialdehyde => Hydroxypyruvate  (cytosol)

4. Glycolate:oxygen 2-oxidoreductase, EC 1.1.3.15
   O2 + Glycolate => H2O2 + Glyoxalate  (cytosol)
   Genes: TX72_RS09100

5. aldehyde dehydrogenase (glyoxylate, NAD)
   H2O + NAD + Glyoxalate <=> NADH + 2 H+ + Oxalate  (cytosol)
   Genes: TX72_RS09830

6. 4-hydroxy-2-oxoglutarate glyoxylate-lyase (pyruvate-forming), EC 4.1.3.16, 4.1.3.42
   4-Hydroxy-2-oxoglutarate <=> Pyruvate + Glyoxalate  (cytosol)
   Genes: TX72_RS01540

7. 10-Formyltetrahydrofolate amidohydrolase, EC 3.5.1.10
   H2O + 10-Formyltetrahydrofolate => Formate + H+ + Tetrahydrofolate  (cytosol)
   Genes: TX72_RS12630

8. L-Glutamate:ferredoxin oxidoreductase (transaminating), EC 1.4.7.1
   2 L-Glutamate + 2 Oxidizedferredoxin <=> 2-Oxoglutarate + L-Glutamine + 2 H+ + 2 Reducedferredoxin  (cytosol)
   Genes: TX72_RS10720

9. hydroxypyruvate carboxy-lyase (glycolaldehyde-forming), EC 4.1.1.40
   CO2 + Glycolaldehyde => H+ + Hydroxypyruvate  (cytosol)